Organism: Micromonospora violae. Proteins placed by automatic annotation (unreviewed entries).

Member: 3-hydroxyacyl-CoA dehydrogenase (EC 1.1.1.35). Genes: EV382_0182 (A0A4Q7UCA8), EV382_5652 (A0A4Q7ULT2)
  a (3S)-3-hydroxyacyl-CoA + NAD(+) = a 3-oxoacyl-CoA + NADH + H(+) [RHEA:22432]
Member. Genes: EV382_3739 (A0A4Q7UJ40)
  a 2,3-saturated acyl-CoA + A = a 2,3-dehydroacyl-CoA + AH2 [RHEA:48608]

Pathway: fatty acid beta-oxidation (lipid metabolism) in Micromonospora violae.
